Vitamins and Cofactor Biosynthesis in Mycobacterium longobardum DSM 45394
Subsystem of EMBL GEMs Mycobacterium longobardum DSM 45394, a genome-scale metabolic model of Mycobacterium longobardum DSM 45394. It holds 6 reactions and 4 genes.
The model file names no subsystems; reactions are grouped by the subsystem or pathway that their identifiers have in BiGG, VMH, KEGG or MetaCyc, so a group may be only a fragment of its pathway.

1. Acyl Carrier Protein Synthase (ACPS), EC 3.6.1.-
   CoA + H2O => 2 H+ + Pantetheine 4'-phosphate + Adenosine 3',5'-bisphosphate  (cytosol)
   Genes: WP_085265479.1

2. Hydroxymethylpyrimidine kinase (CTP) (HMPK2)
   4-Amino-5-hydroxymethyl-2-methylpyrimidine + CTP => 4-Amino-2-methyl-5-phosphomethylpyrimidine + CDP + H+  (cytosol)
   Genes: WP_085264923.1

3. Hydroxymethylpyrimidine kinase (UTP) (HMPK3)
   4-Amino-5-hydroxymethyl-2-methylpyrimidine + UTP => 4-Amino-2-methyl-5-phosphomethylpyrimidine + H+ + UDP  (cytosol)
   Genes: WP_085264923.1

4. Hydroxymethylpyrimidine kinase (GTP) (HMPK4)
   4-Amino-5-hydroxymethyl-2-methylpyrimidine + GTP => 4-Amino-2-methyl-5-phosphomethylpyrimidine + GDP + H+  (cytosol)
   Genes: WP_085264923.1

5. 2C-methyl-D-erythritol 2,4 cyclodiphosphate dehydratase (MECDPDH4)
   2-C-methyl-D-erythritol 2,4-cyclodiphosphate + H+ + Ferredoxin (reduced form 4:2) => 1-hydroxy-2-methyl-2-(E)-butenyl 4-diphosphate + H2O + Ferredoxin (oxidized form 4:2)  (cytosol)
   Genes: WP_085266638.1

6. Phosphopantothenate-cysteine ligase (PPNCL), EC 6.3.2.5
   D-4'-Phosphopantothenate + CTP + L-Cysteine => N-((R)-4-Phosphopantothenoyl)-L-cysteine + CDP + H+ + Phosphate  (cytosol)
   Genes: WP_085263785.1

Genes: WP_085265479.1, WP_085264923.1, WP_085266638.1, WP_085263785.1